A KEGG organism pathway
Organism: Dreissena polymorpha (zebra mussel) (Eukaryotes > Animals > other Protostomes > Mollusks)
Derived from the reference map by orthology, which does not show that the pathway is active here.

[Reactions]
* 2-Oxoadipate <=> L-2-Aminoadipate. L-2-Aminoadipate + 2-Oxoglutarate <=> 2-Oxoadipate + L-Glutamate (R01939, EC 2.6.1.39). Catalysed by kynurenine/2-aminoadipate aminotransferase: 127832387, 127861392.
* meso-2,6-Diaminoheptanedioate => L-Lysine. meso-2,6-Diaminoheptanedioate <=> L-Lysine + CO2 (R00451, EC 4.1.1.20). Catalysed by diaminopimelate decarboxylase: 127856872, 127856873.

Name of this pathway: Lysine biosynthesis - Dreissena polymorpha (zebra mussel)
KEGG pathway dpol00300
Class: Metabolism > Amino acid metabolism
